Pathway: Sulfur relay system - Elizabethkingia ursingii
KEGG pathway ego04122
Organism: Elizabethkingia ursingii (Prokaryotes > Bacteria > Bacteroidota > Elizabethkingia)
The steps and any description are KEGG's general ones. This genome's genes are matched to them by orthology.
Class: Genetic Information Processing > Folding, sorting and degradation

[Interactions and regulation (reference wiring, genes placed by orthology)]
Key: -> activation, -| inhibition, => induced expression, =| repressed expression, --- binding, -+- dissociation, ..> indirect effect, -/- lost interaction, ... state change.
BBD34_16550 [iscS] -> BBD34_08085 [TST]
BBD34_16550 [iscS] -> BBD34_03415 [moeB]/BBD34_19005 [moeZR]

[Genes]
BBD34_16550: cysteine desulfurase [K04487; EC 2.8.1.7]
BBD34_08085: sulfurtransferase [K01011; EC 2.8.1.1, 2.8.1.2]
BBD34_09065: tRNA 2-thiouridine(34) synthase MnmA [K00566; EC 2.8.1.13]
BBD34_18970: molybdenum cofactor biosynthesis protein MoaE [K03635; EC 2.8.1.12]
BBD34_19025: cyclic pyranopterin phosphate synthase MoaA [K03639; EC 4.1.99.22]
BBD34_03415: thiamine biosynthesis protein ThiF [K21029; EC 2.7.7.80]
BBD34_19005: thiamine biosynthesis protein [K21147; EC 2.7.7.80, 2.7.7.-, 2.8.1.11, 2.8.1.-]
BBD34_19015: molybdenum cofactor biosynthesis protein
